Glycerophospholipid metabolism in Pseudoalteromonas espejiana ATCC 29659 (part 2 of 2)
Subsystem of EMBL GEMs Pseudoalteromonas espejiana ATCC 29659, a genome-scale metabolic model of Pseudoalteromonas espejiana ATCC 29659. It holds 187 reactions and 18 genes.
The model file names no subsystems; reactions are grouped by the subsystem or pathway that their identifiers have in BiGG, VMH, KEGG or MetaCyc, so a group may be only a fragment of its pathway.

99. Lysophospholipase L2 (2-acylglycerophosphotidate, n-C18:1) (LPLIPAL2A181)
   2-octadec-11-enoyl-sn-glycerol 3-phosphate + H2O => Glycerol 3-phosphate + 2 H+ + Octadecenoate (n-C18:1)  (cytosol)
   Genes: WP_089348732.1

100. 2-acyl-glycerophospho-ethanolamine acyltransferase (n-C18:1) (2AGPEAT181)
   2-Acyl-sn-glycero-3-phosphoethanolamine (n-C18:1) + ATP + Octadecenoate (n-C18:1) => AMP + Phosphatidylethanolamine (dioctadec-11-enoyl, n-C18:1) + Diphosphate  (cytosol)
   Genes: WP_089348000.1

101. 2-acyl-glycerophospho-glycerol acyltransferase (n-C18:1) (2AGPGAT181)
   2-Acyl-sn-glycero-3-phosphoglycerol (n-C18:1) + ATP + Octadecenoate (n-C18:1) => AMP + Phosphatidylglycerol (dioctadec-11-enoyl, n-C18:1) + Diphosphate  (cytosol)
   Genes: WP_089348000.1

102. Lysophospholipase L2 (2-acylglycerophosphoethanolamine, n-C12:0) (LPLIPAL2E120)
   2-Acyl-sn-glycero-3-phosphoethanolamine (n-C12:0) + H2O => Dodecanoate (n-C12:0) + Sn-Glycero-3-phosphoethanolamine + H+  (cytosol)
   Genes: WP_089348732.1

103. Glycerophosphodiester phosphodiesterase (Glycerophosphoethanolamine) (GPDDA2), EC 3.1.4.46
   Sn-Glycero-3-phosphoethanolamine + H2O => Ethanolamine + Glycerol 3-phosphate + H+  (cytosol)
   Genes: WP_089347045.1 or WP_089348616.1

104. Lysophospholipase L2 (2-acylglycerophosphoethanolamine, n-C14:0) (LPLIPAL2E140)
   2-Acyl-sn-glycero-3-phosphoethanolamine (n-C14:0) + H2O => Sn-Glycero-3-phosphoethanolamine + H+ + Tetradecanoate (n-C14:0)  (cytosol)
   Genes: WP_089348732.1

105. Lysophospholipase L2 (2-acylglycerophosphoethanolamine, n-C14:1) (LPLIPAL2E141)
   2-Acyl-sn-glycero-3-phosphoethanolamine (n-C14:1) + H2O => Sn-Glycero-3-phosphoethanolamine + H+ + Tetradecenoate (n-C14:1)  (cytosol)
   Genes: WP_089348732.1

106. Lysophospholipase L2 (2-acylglycerophosphoethanolamine, n-C16:0) (LPLIPAL2E160), EC 3.1.1.5
   2-Acyl-sn-glycero-3-phosphoethanolamine (n-C16:0) + H2O => Sn-Glycero-3-phosphoethanolamine + H+ + Hexadecanoate (n-C16:0)  (cytosol)
   Genes: WP_089348732.1

107. Lysophospholipase L2 (2-acylglycerophosphoethanolamine, n-C16:1) (LPLIPAL2E161)
   2-Acyl-sn-glycero-3-phosphoethanolamine (n-C16:1) + H2O => Sn-Glycero-3-phosphoethanolamine + H+ + Hexadecenoate (n-C16:1)  (cytosol)
   Genes: WP_089348732.1

108. Lysophospholipase L2 (2-acylglycerophosphoethanolamine, n-C18:0) (LPLIPAL2E180), EC 3.1.1.5
   2-Acyl-sn-glycero-3-phosphoethanolamine (n-C18:0) + H2O => Sn-Glycero-3-phosphoethanolamine + H+ + Octadecanoate (n-C18:0)  (cytosol)
   Genes: WP_089348732.1

109. Lysophospholipase L2 (2-acylglycerophosphoethanolamine, n-C18:1) (LPLIPAL2E181)
   2-Acyl-sn-glycero-3-phosphoethanolamine (n-C18:1) + H2O => Sn-Glycero-3-phosphoethanolamine + H+ + Octadecenoate (n-C18:1)  (cytosol)
   Genes: WP_089348732.1

110. Lysophospholipase L2 (2-acylglycerophosphoglycerol, n-C12:0) (LPLIPAL2G120)
   2-Acyl-sn-glycero-3-phosphoglycerol (n-C12:0) + H2O => Dodecanoate (n-C12:0) + Glycerophosphoglycerol + H+  (cytosol)
   Genes: WP_089348732.1

111. Glycerophosphodiester phosphodiesterase (Glycerophosphoglycerol) (GPDDA4), EC 3.1.4.46
   Glycerophosphoglycerol + H2O => Glycerol + Glycerol 3-phosphate + H+  (cytosol)
   Genes: WP_089348616.1

112. Lysophospholipase L2 (2-acylglycerophosphoglycerol, n-C14:0) (LPLIPAL2G140)
   2-Acyl-sn-glycero-3-phosphoglycerol (n-C14:0) + H2O => Glycerophosphoglycerol + H+ + Tetradecanoate (n-C14:0)  (cytosol)
   Genes: WP_089348732.1

113. Lysophospholipase L2 (2-acylglycerophosphoglycerol, n-C14:1) (LPLIPAL2G141)
   2-Acyl-sn-glycero-3-phosphoglycerol (n-C14:1) + H2O => Glycerophosphoglycerol + H+ + Tetradecenoate (n-C14:1)  (cytosol)
   Genes: WP_089348732.1

114. Lysophospholipase L2 (2-acylglycerophosphoglycerol, n-C16:0) (LPLIPAL2G160)
   2-Acyl-sn-glycero-3-phosphoglycerol (n-C16:0) + H2O => Glycerophosphoglycerol + H+ + Hexadecanoate (n-C16:0)  (cytosol)
   Genes: WP_089348732.1

115. Lysophospholipase L2 (2-acylglycerophosphoglycerol, n-C16:1) (LPLIPAL2G161)
   2-Acyl-sn-glycero-3-phosphoglycerol (n-C16:1) + H2O => Glycerophosphoglycerol + H+ + Hexadecenoate (n-C16:1)  (cytosol)
   Genes: WP_089348732.1

116. Lysophospholipase L2 (2-acylglycerophosphoglycerol, n-C18:0) (LPLIPAL2G180)
   2-Acyl-sn-glycero-3-phosphoglycerol (n-C18:0) + H2O => Glycerophosphoglycerol + H+ + Octadecanoate (n-C18:0)  (cytosol)
   Genes: WP_089348732.1

117. Lysophospholipase L2 (2-acylglycerophosphoglycerol, n-C18:1) (LPLIPAL2G181)
   2-Acyl-sn-glycero-3-phosphoglycerol (n-C18:1) + H2O => Glycerophosphoglycerol + H+ + Octadecenoate (n-C18:1)  (cytosol)
   Genes: WP_089348732.1

118. Phosphatidylglycerol phosphate phosphatase (periplasm, n-C14:0) (PGPP120pp), EC 3.1.3.27
   H2O + Phosphatidylglycerophosphate (didodecanoyl, n-C12:0) => Phosphatidylglycerol (didodecanoyl, n-C12:0) + Phosphate  (periplasm)
   Genes: WP_089346861.1

119. Phospholipase A1 (phosphatidylglycerol, n-C12:0) (periplasm) (PLIPA1G120pp)
   H2O + Phosphatidylglycerol (didodecanoyl, n-C12:0) => 2-Acyl-sn-glycero-3-phosphoglycerol (n-C12:0) + Dodecanoate (n-C12:0) + H+  (periplasm)
   Genes: WP_089346377.1

120. Phospholipase A2 (phosphatidylglycerol, n-C12:0) (periplasm) (PLIPA2G120pp)
   H2O + Phosphatidylglycerol (didodecanoyl, n-C12:0) => 1-Acyl-sn-glycero-3-phosphoglycerol (n-C12:0) + Dodecanoate (n-C12:0) + H+  (periplasm)
   Genes: WP_089346377.1

121. Lysophospholipase L1 (2-acylglycerophosphoglycerol, n-C12:0) (periplasm) (LPLIPAL1G120pp)
   1-Acyl-sn-glycero-3-phosphoglycerol (n-C12:0) + H2O => Dodecanoate (n-C12:0) + Glycerophosphoglycerol + H+  (periplasm)
   Genes: WP_089347317.1

122. Phosphatidylglycerol phosphate phosphatase (periplasm, n-C14:0) (PGPP140pp)
   H2O + Phosphatidylglycerophosphate (ditetradecanoyl, n-C14:0) => Phosphatidylglycerol (ditetradecanoyl, n-C14:0) + Phosphate  (periplasm)

123. Phospholipase A1 (phosphatidylglycerol, n-C14:0) (periplasm) (PLIPA1G140pp)
   H2O + Phosphatidylglycerol (ditetradecanoyl, n-C14:0) => 2-Acyl-sn-glycero-3-phosphoglycerol (n-C14:0) + H+ + Tetradecanoate (n-C14:0)  (periplasm)
   Genes: WP_089346377.1

124. Phospholipase A2 (phosphatidylglycerol, n-C14:0) (periplasm) (PLIPA2G140pp)
   H2O + Phosphatidylglycerol (ditetradecanoyl, n-C14:0) => 1-Acyl-sn-glycero-3-phosphoglycerol (n-C14:0) + H+ + Tetradecanoate (n-C14:0)  (periplasm)
   Genes: WP_089346377.1

125. Lysophospholipase L1 (2-acylglycerophosphoglycerol, n-C14:0) (periplasm) (LPLIPAL1G140pp)
   1-Acyl-sn-glycero-3-phosphoglycerol (n-C14:0) + H2O => Glycerophosphoglycerol + H+ + Tetradecanoate (n-C14:0)  (periplasm)
   Genes: WP_089347317.1

126. Phosphatidylglycerol phosphate phosphatase (periplasm, n-C14:1) (PGPP141pp)
   H2O + Phosphatidylglycerophosphate (ditetradec-7-enoyl, n-C14:1) => Phosphatidylglycerol (ditetradec-7-enoyl, n-C14:1) + Phosphate  (periplasm)

127. Phospholipase A1 (phosphatidylglycerol, n-C14:1) (periplasm) (PLIPA1G141pp)
   H2O + Phosphatidylglycerol (ditetradec-7-enoyl, n-C14:1) => 2-Acyl-sn-glycero-3-phosphoglycerol (n-C14:1) + H+ + Tetradecenoate (n-C14:1)  (periplasm)
   Genes: WP_089346377.1

128. Phospholipase A2 (phosphatidylglycerol, n-C14:1) (periplasm) (PLIPA2G141pp)
   H2O + Phosphatidylglycerol (ditetradec-7-enoyl, n-C14:1) => 1-Acyl-sn-glycero-3-phosphoglycerol (n-C14:1) + H+ + Tetradecenoate (n-C14:1)  (periplasm)
   Genes: WP_089346377.1

129. Lysophospholipase L1 (2-acylglycerophosphoglycerol, n-C14:1) (periplasm) (LPLIPAL1G141pp)
   1-Acyl-sn-glycero-3-phosphoglycerol (n-C14:1) + H2O => Glycerophosphoglycerol + H+ + Tetradecenoate (n-C14:1)  (periplasm)
   Genes: WP_089347317.1

130. Phosphatidylglycerol phosphate phosphatase (periplasm, n-C16:0) (PGPP160pp), EC 3.1.3.27
   H2O + Phosphatidylglycerophosphate (dihexadecanoyl, n-C16:0) => Phosphatidylglycerol (dihexadecanoyl, n-C16:0) + Phosphate  (periplasm)
   Genes: WP_089346861.1

131. Phospholipase A1 (phosphatidylglycerol, n-C16:0) (periplasm) (PLIPA1G160pp)
   H2O + Phosphatidylglycerol (dihexadecanoyl, n-C16:0) => 2-Acyl-sn-glycero-3-phosphoglycerol (n-C16:0) + H+ + Hexadecanoate (n-C16:0)  (periplasm)
   Genes: WP_089346377.1

132. Phospholipase A2 (phosphatidylglycerol, n-C16:0) (periplasm) (PLIPA2G160pp)
   H2O + Phosphatidylglycerol (dihexadecanoyl, n-C16:0) => 1-Acyl-sn-glycero-3-phosphoglycerol (n-C16:0) + H+ + Hexadecanoate (n-C16:0)  (periplasm)
   Genes: WP_089346377.1

133. Lysophospholipase L1 (2-acylglycerophosphoglycerol, n-C16:0) (periplasm) (LPLIPAL1G160pp)
   1-Acyl-sn-glycero-3-phosphoglycerol (n-C16:0) + H2O => Glycerophosphoglycerol + H+ + Hexadecanoate (n-C16:0)  (periplasm)
   Genes: WP_089347317.1

134. Phosphatidylglycerol phosphate phosphatase (periplasm, n-C16:1) (PGPP161pp), EC 3.1.3.27
   H2O + Phosphatidylglycerophosphate (dihexadec-9-enoyl, n-C16:1) => Phosphatidylglycerol (dihexadec-9-enoyl, n-C16:1) + Phosphate  (periplasm)
   Genes: WP_089346861.1

135. Phospholipase A1 (phosphatidylglycerol, n-C16:1) (periplasm) (PLIPA1G161pp)
   H2O + Phosphatidylglycerol (dihexadec-9-enoyl, n-C16:1) => 2-Acyl-sn-glycero-3-phosphoglycerol (n-C16:1) + H+ + Hexadecenoate (n-C16:1)  (periplasm)
   Genes: WP_089346377.1

136. Phospholipase A2 (phosphatidylglycerol, n-C16:1) (periplasm) (PLIPA2G161pp)
   H2O + Phosphatidylglycerol (dihexadec-9-enoyl, n-C16:1) => 1-Acyl-sn-glycero-3-phosphoglycerol (n-C16:1) + H+ + Hexadecenoate (n-C16:1)  (periplasm)
   Genes: WP_089346377.1

137. Lysophospholipase L1 (2-acylglycerophosphoglycerol, n-C16:1) (periplasm) (LPLIPAL1G161pp)
   1-Acyl-sn-glycero-3-phosphoglycerol (n-C16:1) + H2O => Glycerophosphoglycerol + H+ + Hexadecenoate (n-C16:1)  (periplasm)
   Genes: WP_089347317.1

138. Phosphatidylglycerol phosphate phosphatase (periplasm, n-C18:0) (PGPP180pp), EC 3.1.3.27
   H2O + Phosphatidylglycerophosphate (dioctadecanoyl, n-C18:0) => Phosphatidylglycerol (dioctadecanoyl, n-C18:0) + Phosphate  (periplasm)
   Genes: WP_089346861.1

139. Phospholipase A1 (phosphatidylglycerol, n-C18:0) (periplasm) (PLIPA1G180pp)
   H2O + Phosphatidylglycerol (dioctadecanoyl, n-C18:0) => 2-Acyl-sn-glycero-3-phosphoglycerol (n-C18:0) + H+ + Octadecanoate (n-C18:0)  (periplasm)
   Genes: WP_089346377.1

140. Phospholipase A2 (phosphatidylglycerol, n-C18:0) (periplasm) (PLIPA2G180pp)
   H2O + Phosphatidylglycerol (dioctadecanoyl, n-C18:0) => 1-Acyl-sn-glycero-3-phosphoglycerol (n-C18:0) + H+ + Octadecanoate (n-C18:0)  (periplasm)
   Genes: WP_089346377.1

141. Lysophospholipase L1 (2-acylglycerophosphoglycerol, n-C18:0) (periplasm) (LPLIPAL1G180pp)
   1-Acyl-sn-glycero-3-phosphoglycerol (n-C18:0) + H2O => Glycerophosphoglycerol + H+ + Octadecanoate (n-C18:0)  (periplasm)
   Genes: WP_089347317.1

142. Phosphatidylglycerol phosphate phosphatase (periplasm, n-C18:1) (PGPP181pp), EC 3.1.3.27
   H2O + Phosphatidylglycerophosphate (dioctadec-11-enoyl, n-C18:1) => Phosphatidylglycerol (dioctadec-11-enoyl, n-C18:1) + Phosphate  (periplasm)
   Genes: WP_089346861.1

143. Phospholipase A1 (phosphatidylglycerol, n-C18:1) (periplasm) (PLIPA1G181pp)
   H2O + Phosphatidylglycerol (dioctadec-11-enoyl, n-C18:1) => 2-Acyl-sn-glycero-3-phosphoglycerol (n-C18:1) + H+ + Octadecenoate (n-C18:1)  (periplasm)
   Genes: WP_089346377.1

144. Phospholipase A2 (phosphatidylglycerol, n-C18:1) (periplasm) (PLIPA2G181pp)
   H2O + Phosphatidylglycerol (dioctadec-11-enoyl, n-C18:1) => 1-Acyl-sn-glycero-3-phosphoglycerol (n-C18:1) + H+ + Octadecenoate (n-C18:1)  (periplasm)
   Genes: WP_089346377.1

145. Lysophospholipase L1 (2-acylglycerophosphoglycerol, n-C18:1) (periplasm) (LPLIPAL1G181pp)
   1-Acyl-sn-glycero-3-phosphoglycerol (n-C18:1) + H2O => Glycerophosphoglycerol + H+ + Octadecenoate (n-C18:1)  (periplasm)
   Genes: WP_089347317.1

146. Phospholipase A1 (phosphatidate, n-C12:0) (periplasm) (PLIPA1A120pp), EC 3.1.1.32
   H2O + 1,2-didodecanoyl-sn-glycerol 3-phosphate => 2-dodecanoyl-sn-glycerol 3-phosphate + Dodecanoate (n-C12:0)  (periplasm)
   Genes: WP_089346377.1

147. Phospholipase A1 (phosphatidate, n-C14:0) (periplasm) (PLIPA1A140pp), EC 3.1.1.32
   H2O + 1,2-ditetradecanoyl-sn-glycerol 3-phosphate => 2-tetradecanoyl-sn-glycerol 3-phosphate + Tetradecanoate (n-C14:0)  (periplasm)
   Genes: WP_089346377.1

148. Phospholipase A1 (phosphatidate, n-C14:1) (periplasm) (PLIPA1A141pp), EC 3.1.1.32
   H2O + 1,2-ditetradec-7-enoyl-sn-glycerol 3-phosphate => 2-tetradec-7-enoyl-sn-glycerol 3-phosphate + Tetradecenoate (n-C14:1)  (periplasm)
   Genes: WP_089346377.1

149. Phospholipase A1 (phosphatidate, n-C16:0) (periplasm) (PLIPA1A160pp), EC 3.1.1.32
   H2O + 1,2-dihexadecanoyl-sn-glycerol 3-phosphate => 2-hexadecanoyl-sn-glycerol 3-phosphate + Hexadecanoate (n-C16:0)  (periplasm)
   Genes: WP_089346377.1

150. Phospholipase A1 (phosphatidate, n-C16:1) (periplasm) (PLIPA1A161pp)
   H2O + 1,2-dihexadec-9-enoyl-sn-glycerol 3-phosphate => 2-hexadec-9-enoyl-sn-glycerol 3-phosphate + Hexadecenoate (n-C16:1)  (periplasm)
   Genes: WP_089346377.1

151. Phospholipase A1 (phosphatidate, n-C18:0) (periplasm) (PLIPA1A180pp), EC 3.1.1.32
   H2O + 1,2-dioctadecanoyl-sn-glycerol 3-phosphate => 2-octadecanoyl-sn-glycerol 3-phosphate + Octadecanoate (n-C18:0)  (periplasm)
   Genes: WP_089346377.1

152. Phospholipase A1 (phosphatidate, n-C18:1) (periplasm) (PLIPA1A181pp)
   H2O + 1,2-dioctadec-11-enoyl-sn-glycerol 3-phosphate => 2-octadec-11-enoyl-sn-glycerol 3-phosphate + Octadecenoate (n-C18:1)  (periplasm)
   Genes: WP_089346377.1

153. Phospholipase A1 (phosphatidylethanolamine, n-C12:0) (periplasm) (PLIPA1E120pp)
   H2O + Phosphatidylethanolamine (didodecanoyl, n-C12:0) => 2-Acyl-sn-glycero-3-phosphoethanolamine (n-C12:0) + Dodecanoate (n-C12:0) + H+  (periplasm)
   Genes: WP_089346377.1

154. Phospholipase A1 (phosphatidylethanolamine, n-C14:0) (periplasm) (PLIPA1E140pp)
   H2O + Phosphatidylethanolamine (ditetradecanoyl, n-C14:0) => 2-Acyl-sn-glycero-3-phosphoethanolamine (n-C14:0) + H+ + Tetradecanoate (n-C14:0)  (periplasm)
   Genes: WP_089346377.1

155. Phospholipase A1 (phosphatidylethanolamine, n-C14:1) (periplasm) (PLIPA1E141pp)
   H2O + Phosphatidylethanolamine (ditetradec-7-enoyl, n-C14:1) => 2-Acyl-sn-glycero-3-phosphoethanolamine (n-C14:1) + H+ + Tetradecenoate (n-C14:1)  (periplasm)
   Genes: WP_089346377.1

156. Phospholipase A1 (phosphatidylethanolamine, n-C16:0) (periplasm) (PLIPA1E160pp), EC 3.1.1.32
   H2O + Phosphatidylethanolamine (dihexadecanoyl, n-C16:0) => 2-Acyl-sn-glycero-3-phosphoethanolamine (n-C16:0) + H+ + Hexadecanoate (n-C16:0)  (periplasm)
   Genes: WP_089346377.1

157. Phospholipase A1 (phosphatidylethanolamine, n-C16:1) (periplasm) (PLIPA1E161pp)
   H2O + Phosphatidylethanolamine (dihexadec-9enoyl, n-C16:1) => 2-Acyl-sn-glycero-3-phosphoethanolamine (n-C16:1) + H+ + Hexadecenoate (n-C16:1)  (periplasm)
   Genes: WP_089346377.1

158. Phospholipase A1 (phosphatidylethanolamine, n-C18:0) (periplasm) (PLIPA1E180pp), EC 3.1.1.32
   H2O + Phosphatidylethanolamine (dioctadecanoyl, n-C18:0) => 2-Acyl-sn-glycero-3-phosphoethanolamine (n-C18:0) + H+ + Octadecanoate (n-C18:0)  (periplasm)
   Genes: WP_089346377.1

159. Phospholipase A1 (phosphatidylethanolamine, n-C18:1) (periplasm) (PLIPA1E181pp)
   H2O + Phosphatidylethanolamine (dioctadec-11-enoyl, n-C18:1) => 2-Acyl-sn-glycero-3-phosphoethanolamine (n-C18:1) + H+ + Octadecenoate (n-C18:1)  (periplasm)
   Genes: WP_089346377.1

160. Phospholipase A2 (phosphatidate, n-C12:0) (periplasm) (PLIPA2A120pp), EC 3.1.1.4
   H2O + 1,2-didodecanoyl-sn-glycerol 3-phosphate => 1-dodecanoyl-sn-glycerol 3-phosphate + Dodecanoate (n-C12:0) + H+  (periplasm)
   Genes: WP_089346377.1

161. Lysophospholipase L1 (2-acylglycerophosphotidate, n-C12:0) (periplasm) (LPLIPAL1A120pp), EC 3.1.1.5
   1-dodecanoyl-sn-glycerol 3-phosphate + H2O => Dodecanoate (n-C12:0) + Glycerol 3-phosphate + H+  (periplasm)
   Genes: WP_089347317.1

162. Phospholipase A2 (phosphatidate, n-C14:0) (periplasm) (PLIPA2A140pp), EC 3.1.1.4
   H2O + 1,2-ditetradecanoyl-sn-glycerol 3-phosphate => 1-tetradecanoyl-sn-glycerol 3-phosphate + H+ + Tetradecanoate (n-C14:0)  (periplasm)
   Genes: WP_089346377.1

163. Lysophospholipase L1 (2-acylglycerophosphotidate, n-C14:0) (periplasm) (LPLIPAL1A140pp), EC 3.1.1.5
   1-tetradecanoyl-sn-glycerol 3-phosphate + H2O => Glycerol 3-phosphate + H+ + Tetradecanoate (n-C14:0)  (periplasm)
   Genes: WP_089347317.1

164. Phospholipase A2 (phosphatidate, n-C14:1) (periplasm) (PLIPA2A141pp), EC 3.1.1.4
   H2O + 1,2-ditetradec-7-enoyl-sn-glycerol 3-phosphate => 1-tetradec-7-enoyl-sn-glycerol 3-phosphate + H+ + Tetradecenoate (n-C14:1)  (periplasm)
   Genes: WP_089346377.1

165. Lysophospholipase L1 (2-acylglycerophosphotidate, n-C14:1) (periplasm) (LPLIPAL1A141pp), EC 3.1.1.5
   1-tetradec-7-enoyl-sn-glycerol 3-phosphate + H2O => Glycerol 3-phosphate + H+ + Tetradecenoate (n-C14:1)  (periplasm)
   Genes: WP_089347317.1

166. Phospholipase A2 (phosphatidate, n-C16:0) (periplasm) (PLIPA2A160pp), EC 3.1.1.4
   H2O + 1,2-dihexadecanoyl-sn-glycerol 3-phosphate => 1-hexadecanoyl-sn-glycerol 3-phosphate + H+ + Hexadecanoate (n-C16:0)  (periplasm)
   Genes: WP_089346377.1

167. Lysophospholipase L1 (2-acylglycerophosphotidate, n-C16:0) (periplasm) (LPLIPAL1A160pp), EC 3.1.1.5
   1-hexadecanoyl-sn-glycerol 3-phosphate + H2O => Glycerol 3-phosphate + H+ + Hexadecanoate (n-C16:0)  (periplasm)
   Genes: WP_089347317.1

168. Phospholipase A2 (phosphatidate, n-C16:1) (periplasm) (PLIPA2A161pp)
   H2O + 1,2-dihexadec-9-enoyl-sn-glycerol 3-phosphate => 1-hexadec-9-enoyl-sn-glycerol 3-phosphate + H+ + Hexadecenoate (n-C16:1)  (periplasm)
   Genes: WP_089346377.1

169. Lysophospholipase L1 (2-acylglycerophosphotidate, n-C16:1) (periplasm) (LPLIPAL1A161pp)
   1-hexadec-9-enoyl-sn-glycerol 3-phosphate + H2O => Glycerol 3-phosphate + H+ + Hexadecenoate (n-C16:1)  (periplasm)
   Genes: WP_089347317.1

170. Phospholipase A2 (phosphatidate, n-C18:0) (periplasm) (PLIPA2A180pp), EC 3.1.1.4
   H2O + 1,2-dioctadecanoyl-sn-glycerol 3-phosphate => 1-octadecanoyl-sn-glycerol 3-phosphate + H+ + Octadecanoate (n-C18:0)  (periplasm)
   Genes: WP_089346377.1

171. Lysophospholipase L1 (2-acylglycerophosphotidate, n-C18:0) (periplasm) (LPLIPAL1A180pp), EC 3.1.1.5
   1-octadecanoyl-sn-glycerol 3-phosphate + H2O => Glycerol 3-phosphate + H+ + Octadecanoate (n-C18:0)  (periplasm)
   Genes: WP_089347317.1

172. Phospholipase A2 (phosphatidate, n-C18:1) (periplasm) (PLIPA2A181pp)
   H2O + 1,2-dioctadec-11-enoyl-sn-glycerol 3-phosphate => 1-octadec-11-enoyl-sn-glycerol 3-phosphate + H+ + Octadecenoate (n-C18:1)  (periplasm)
   Genes: WP_089346377.1

173. Lysophospholipase L1 (2-acylglycerophosphotidate, n-C18:1) (periplasm) (LPLIPAL1A181pp)
   1-octadec-11-enoyl-sn-glycerol 3-phosphate + H2O => Glycerol 3-phosphate + H+ + Octadecenoate (n-C18:1)  (periplasm)
   Genes: WP_089347317.1

174. Phospholipase A2 (phosphatidylethanolamine, n-C12:0) (periplasm) (PLIPA2E120pp)
   H2O + Phosphatidylethanolamine (didodecanoyl, n-C12:0) => 1-Acyl-sn-glycero-3-phosphoethanolamine (n-C12:0) + Dodecanoate (n-C12:0) + H+  (periplasm)
   Genes: WP_089346377.1

175. Lysophospholipase L1 (2-acylglycerophosphoethanolamine, n-C12:0) (periplasm) (LPLIPAL1E120pp)
   1-Acyl-sn-glycero-3-phosphoethanolamine (n-C12:0) + H2O => Dodecanoate (n-C12:0) + Sn-Glycero-3-phosphoethanolamine + H+  (periplasm)
   Genes: WP_089347317.1

176. Phospholipase A2 (phosphatidylethanolamine, n-C14:0) (periplasm) (PLIPA2E140pp)
   H2O + Phosphatidylethanolamine (ditetradecanoyl, n-C14:0) => 1-Acyl-sn-glycero-3-phosphoethanolamine (n-C14:0) + H+ + Tetradecanoate (n-C14:0)  (periplasm)
   Genes: WP_089346377.1

177. Lysophospholipase L1 (2-acylglycerophosphoethanolamine, n-C14:0) (periplasm) (LPLIPAL1E140pp)
   1-Acyl-sn-glycero-3-phosphoethanolamine (n-C14:0) + H2O => Sn-Glycero-3-phosphoethanolamine + H+ + Tetradecanoate (n-C14:0)  (periplasm)
   Genes: WP_089347317.1

178. Phospholipase A2 (phosphatidylethanolamine, n-C14:1) (periplasm) (PLIPA2E141pp)
   H2O + Phosphatidylethanolamine (ditetradec-7-enoyl, n-C14:1) => 1-Acyl-sn-glycero-3-phosphoethanolamine (n-C14:1) + H+ + Tetradecenoate (n-C14:1)  (periplasm)
   Genes: WP_089346377.1

179. Lysophospholipase L1 (2-acylglycerophosphoethanolamine, n-C14:1) (periplasm) (LPLIPAL1E141pp)
   1-Acyl-sn-glycero-3-phosphoethanolamine (n-C14:1) + H2O => Sn-Glycero-3-phosphoethanolamine + H+ + Tetradecenoate (n-C14:1)  (periplasm)
   Genes: WP_089347317.1

180. Phospholipase A2 (phosphatidylethanolamine, n-C16:0) (periplasm) (PLIPA2E160pp)
   H2O + Phosphatidylethanolamine (dihexadecanoyl, n-C16:0) => 1-Acyl-sn-glycero-3-phosphoethanolamine (n-C16:0) + H+ + Hexadecanoate (n-C16:0)  (periplasm)
   Genes: WP_089346377.1

181. Lysophospholipase L1 (2-acylglycerophosphoethanolamine, n-C16:0) (periplasm) (LPLIPAL1E160pp)
   1-Acyl-sn-glycero-3-phosphoethanolamine (n-C16:0) + H2O => Sn-Glycero-3-phosphoethanolamine + H+ + Hexadecanoate (n-C16:0)  (periplasm)
   Genes: WP_089347317.1

182. Phospholipase A2 (phosphatidylethanolamine, n-C16:1) (periplasm) (PLIPA2E161pp)
   H2O + Phosphatidylethanolamine (dihexadec-9enoyl, n-C16:1) => 1-Acyl-sn-glycero-3-phosphoethanolamine (n-C16:1) + H+ + Hexadecenoate (n-C16:1)  (periplasm)
   Genes: WP_089346377.1

183. Lysophospholipase L1 (2-acylglycerophosphoethanolamine, n-C16:1) (periplasm) (LPLIPAL1E161pp)
   1-Acyl-sn-glycero-3-phosphoethanolamine (n-C16:1) + H2O => Sn-Glycero-3-phosphoethanolamine + H+ + Hexadecenoate (n-C16:1)  (periplasm)
   Genes: WP_089347317.1

184. Phospholipase A2 (phosphatidylethanolamine, n-C18:0) (periplasm) (PLIPA2E180pp)
   H2O + Phosphatidylethanolamine (dioctadecanoyl, n-C18:0) => 1-Acyl-sn-glycero-3-phosphoethanolamine (n-C18:0) + H+ + Octadecanoate (n-C18:0)  (periplasm)
   Genes: WP_089346377.1

185. Lysophospholipase L1 (2-acylglycerophosphoethanolamine, n-C18:0) (periplasm) (LPLIPAL1E180pp)
   1-Acyl-sn-glycero-3-phosphoethanolamine (n-C18:0) + H2O => Sn-Glycero-3-phosphoethanolamine + H+ + Octadecanoate (n-C18:0)  (periplasm)
   Genes: WP_089347317.1

186. Phospholipase A2 (phosphatidylethanolamine, n-C18:1) (periplasm) (PLIPA2E181pp)
   H2O + Phosphatidylethanolamine (dioctadec-11-enoyl, n-C18:1) => 1-Acyl-sn-glycero-3-phosphoethanolamine (n-C18:1) + H+ + Octadecenoate (n-C18:1)  (periplasm)
   Genes: WP_089346377.1

187. Lysophospholipase L1 (2-acylglycerophosphoethanolamine, n-C18:1) (periplasm) (LPLIPAL1E181pp)
   1-Acyl-sn-glycero-3-phosphoethanolamine (n-C18:1) + H2O => Sn-Glycero-3-phosphoethanolamine + H+ + Octadecenoate (n-C18:1)  (periplasm)
   Genes: WP_089347317.1